Aromatic Compound degradation in Glycomyces tenuis DSM 44171
Subsystem of EMBL GEMs Glycomyces tenuis DSM 44171, a genome-scale metabolic model of Glycomyces tenuis DSM 44171. It holds 3 reactions and 2 genes.
The model file names no subsystems; reactions are grouped by the subsystem or pathway that their identifiers have in BiGG, VMH, KEGG or MetaCyc, so a group may be only a fragment of its pathway.

reaction | equation | compartment | EC | gene rule | PMID
Benzyl alcohol dehydrogenase | Nicotinamide adenine dinucleotide + Benzyl alcohol ⇌ H+ + Nicotinamide adenine dinucleotide - reduced + Benzaldehyde | cytosol | 1.1.1.90 | WP_026932564.1 | -
Benzaldehyde dehydrogenase | H2O + Nicotinamide adenine dinucleotide + Benzaldehyde → 2 H+ + Nicotinamide adenine dinucleotide - reduced + Benzoate | cytosol | 1.2.1.29 | WP_026931527.1 | -
VNDH 2 | H2O + Nicotinamide adenine dinucleotide + 4-Hydroxybenzaldehyde → 4-Hydroxybenzoate + 2 H+ + Nicotinamide adenine dinucleotide - reduced | cytosol | 1.2.1.64 | WP_026931527.1 | -